Nucleotide excision repair - Winmispira thermophila DSM 6192
KEGG pathway sta03420
Organism: Winmispira thermophila DSM 6192 (Prokaryotes > Bacteria > Spirochaetota > Winmispira)
Derived from the reference map by orthology, which does not show that the pathway is active here.
Class: Genetic Information Processing > Replication and repair

[Genes]
  STHERM_c11630: transcription-repair coupling factor [K03723; EC 5.6.2.4]
  STHERM_c11990: excinuclease ABC, subunit A [K03701]
  uvrB (STHERM_c05280): UvrABC system protein B [K03702]
  uvrC (STHERM_c22030): UvrABC system protein C [K03703]
  STHERM_c07940: hypothetical protein [K03657; EC 5.6.2.4]
  STHERM_c21210: DNA helicase [K03657; EC 5.6.2.4]
  STHERM_c02410: DNA polymerase I [K02335; EC 2.7.7.7]
  STHERM_c08170: DNA ligase [K01972; EC 6.5.1.2]
  STHERM_c03100: putative DNA-helicase [K10843; EC 5.6.2.4]
